L-proline degradation into L-glutamate in Lentzea alba

Class: Amino-acid degradation. Proteins placed by automatic annotation (unreviewed entries).

Sub-pathway: L-glutamate from L-proline
Step 1 of 2: proline dehydrogenase (EC 1.5.5.2). Genes: G7043_07765 (A0A7C9RNH1), G7043_19800 (A0A7C9VX29)
  L-proline + a quinone = (S)-1-pyrroline-5-carboxylate + a quinol + H(+) [RHEA:23784]
Step 2 of 2: L-glutamate gamma-semialdehyde dehydrogenase (EC 1.2.1.88). Genes: pruA (G7043_05145, A0A7C9VVE1), pruA (G7043_19795, A0A7C9VYS7)
  L-glutamate 5-semialdehyde + NAD(+) + H2O = L-glutamate + NADH + 2 H(+) [RHEA:30235]
